Selenocysteinyl-tRNA(Sec) biosynthesis in Jannaschia seosinensis

Class: Aminoacyl-tRNA biosynthesis. Proteins placed by automatic annotation (unreviewed entries).

Sub-pathway: L-seryl-tRNA(Sec) from L-serine and tRNA(Sec)
Step 1 of 1: serine--tRNA ligase (EC 6.1.1.11). Genes: serS (JSE7799_01309, A0A0M7B9H3)
  tRNA(Sec) + L-serine + ATP = L-seryl-tRNA(Sec) + AMP + diphosphate + H(+) [RHEA:42580]
  tRNA(Ser) + L-serine + ATP = L-seryl-tRNA(Ser) + AMP + diphosphate + H(+) [RHEA:12292]
